Na+-translocating Fd:NADH oxidoreductase in Finegoldia magna ATCC 29328

Genome GCF_000010185.1 (Tissierellia); 6 of 6 orthologous groups present.

- RnfA, Na+-translocating ferredoxin:NAD+ oxidoreductase RNF, RnfA subunit (COG4657; EC 7.2.1.2): FMG_RS01870 (WP_002840564.1, 193 aa)
- RnfB, Na+-translocating ferredoxin:NAD+ oxidoreductase RNF, RnfB subunit (COG2878; EC 7.2.1.2): FMG_RS01875 (WP_002838775.1, 283 aa)
- RnfC, Na+-translocating ferredoxin:NAD+ oxidoreductase  RNF, RnfC subunit (COG4656; EC 7.2.1.2): FMG_RS01850 (WP_002841223.1, 442 aa)
- RnfD, Na+-translocating ferredoxin:NAD+ oxidoreductase  RNF, RnfD subunit (COG4658; EC 7.2.1.2): FMG_RS01855 (WP_012290348.1, 323 aa)
- RnfE, Na+-translocating ferredoxin:NAD+ oxidoreductase  RNF, RnfE subunit (COG4660; EC 7.2.1.2): FMG_RS01865 (WP_012290350.1, 209 aa)
- RnfG, Na+-translocating ferredoxin:NAD+ oxidoreductase RNF, RnfG subunit (COG4659; EC 7.2.1.2): FMG_RS01860 (WP_012290349.1, 190 aa)
